Fatty acid beta-oxidation in Aquitalea palustris

Class: Lipid metabolism. Proteins placed by automatic annotation (unreviewed entries).

Member: long-chain-acyl-CoA dehydrogenase (EC 1.3.8.8); medium-chain acyl-CoA dehydrogenase (EC 1.3.8.7). Genes: EAY64_19275 (A0A454JDB1)
  a long-chain 2,3-saturated fatty acyl-CoA + oxidized [electron-transfer flavoprotein] + H(+) = a long-chain (2E)-enoyl-CoA + reduced [electron-transfer flavoprotein] [RHEA:17721]
  a medium-chain 2,3-saturated fatty acyl-CoA + oxidized [electron-transfer flavoprotein] + H(+) = a medium-chain (2E)-enoyl-CoA + reduced [electron-transfer flavoprotein] [RHEA:14477]
Member: 3-hydroxyacyl-CoA dehydrogenase (EC 1.1.1.35). Genes: EAY64_19290 (A0A454JDF7)
  a (3S)-3-hydroxyacyl-CoA + NAD(+) = a 3-oxoacyl-CoA + NADH + H(+) [RHEA:22432]
Other members. Genes: EAY64_02720 (A0A454JMR2)
